Organism: Pseudomonas cremoricolorata. Proteins placed by automatic annotation (unreviewed entries).

Member: glutathione gamma-glutamate hydrolase (EC 3.4.19.13); gamma-glutamyltransferase (EC 2.3.2.2). Genes: LK03_08895 (A0A089WJ80)
  glutathione + H2O = L-cysteinylglycine + L-glutamate [RHEA:28807]
  an S-substituted glutathione + H2O = an S-substituted L-cysteinylglycine + L-glutamate [RHEA:59468]
  an N-terminal (5-L-glutamyl)-[peptide] + an alpha-amino acid = 5-L-glutamyl amino acid + an N-terminal L-alpha-aminoacyl-[peptide] [RHEA:23904]

Pathway: glutathione metabolism (sulfur metabolism) in Pseudomonas cremoricolorata.
